Organism: Streptomyces xiamenensis. Proteins placed by automatic annotation (unreviewed entries).

Sub-pathway: 2-oxobutanoate from pyruvate
Step 1 of 3: (R)-citramalate synthase (EC 2.3.3.21). Genes: SXIM_43450 (A0A0F7FYT8)
  pyruvate + acetyl-CoA + H2O = (3R)-citramalate + CoA + H(+) [RHEA:19045]

Sub-pathway: L-isoleucine from 2-oxobutanoate
Step 1 of 4: acetolactate synthase (EC 2.2.1.6). Genes: SXIM_43300 (A0A0F7FYC1), SXIM_43310 (A0A0F7FZN9)
  2 pyruvate + H(+) = (2S)-2-acetolactate + CO2 [RHEA:25249]
Step 2 of 4: ketol-acid reductoisomerase (NADP(+)) (EC 1.1.1.86); ketol-acid reductoisomerase [NAD(P)(+)] (EC 1.1.1.383). Genes: ilvC (SXIM_43320, A0A0F7CQ34)
  (2R)-2,3-dihydroxy-3-methylbutanoate + NADP(+) = (2S)-2-acetolactate + NADPH + H(+) [RHEA:22068]
  (2R,3R)-2,3-dihydroxy-3-methylpentanoate + NADP(+) = (S)-2-ethyl-2-hydroxy-3-oxobutanoate + NADPH + H(+) [RHEA:13493]
Step 3 of 4: dihydroxy-acid dehydratase (EC 4.2.1.9). Genes: ilvD (SXIM_22540, A0A0F7FUY1)
  (2R,3R)-2,3-dihydroxy-3-methylpentanoate = (S)-3-methyl-2-oxopentanoate + H2O [RHEA:27694]
  (2R)-2,3-dihydroxy-3-methylbutanoate = 3-methyl-2-oxobutanoate + H2O [RHEA:24809]
Step 4 of 4: branched-chain-amino-acid transaminase (EC 2.6.1.42). Genes: SXIM_43430 (A0A0F7FYC8)
  L-isoleucine + 2-oxoglutarate = (S)-3-methyl-2-oxopentanoate + L-glutamate [RHEA:24801]
  L-valine + 2-oxoglutarate = 3-methyl-2-oxobutanoate + L-glutamate [RHEA:24813]
  L-leucine + 2-oxoglutarate = 4-methyl-2-oxopentanoate + L-glutamate [RHEA:18321]

Pathway: L-isoleucine biosynthesis (amino-acid biosynthesis) in Streptomyces xiamenensis.
